Membrane Lipid Metabolism in Bacillus hemicellulosilyticus JCM 9152
Subsystem of EMBL GEMs Bacillus hemicellulosilyticus JCM 9152, a genome-scale metabolic model of Bacillus hemicellulosilyticus JCM 9152. It holds 22 reactions and 7 genes.
The model file names no subsystems; reactions are grouped by the subsystem or pathway that their identifiers have in BiGG, VMH, KEGG or MetaCyc, so a group may be only a fragment of its pathway.

1. Acetyl-CoA C-acyltransferase (butanoyl-CoA) (r), EC 2.3.1.9
   Acetyl-CoA + Butanoyl-CoA <-> 3-Oxohexanoyl-CoA + CoA  (cytosol)
   Genes: WP_035346855.1

2. 3-hydroxyacyl-CoA dehydrogenase (3-oxohexanoyl-CoA), EC 1.1.1.35
   3-Oxohexanoyl-CoA + H+ + NADH <-> (S)-3-Hydroxyhexanoyl-CoA + NAD+  (cytosol)

3. 3-hydroxyacyl-CoA dehydrogenase (3-oxohexanoyl-CoA), EC 1.1.1.35
   (S)-3-Hydroxyhexanoyl-CoA + NAD+ -> 3-Oxohexanoyl-CoA + H+ + NADH  (cytosol)
   Genes: WP_035341573.1

4. Acetyl-CoA C-acyltransferase (hexanoyl-CoA) (r), EC 2.3.1.9
   Acetyl-CoA + Hexanoyl-CoA (n-C6:0CoA) <-> 3-Oxooctanoyl-CoA + CoA  (cytosol)
   Genes: WP_035346855.1

5. 3-hydroxyacyl-CoA dehydrogenase (3-oxooctanoyl-CoA), EC 1.1.1.35
   3-Oxooctanoyl-CoA + H+ + NADH <-> (S)-3-Hydroxyoctanoyl-CoA + NAD+  (cytosol)

6. 3-hydroxyacyl-CoA dehydrogenase (3-oxooctanoyl-CoA), EC 1.1.1.35
   (S)-3-Hydroxyoctanoyl-CoA + NAD+ -> 3-Oxooctanoyl-CoA + H+ + NADH  (cytosol)
   Genes: WP_035341573.1

7. Acetyl-CoA C-acyltransferase (octanoyl-CoA) (r), EC 2.3.1.9
   Acetyl-CoA + Octanoyl-CoA (n-C8:0CoA) <-> 3-Oxodecanoyl-CoA + CoA  (cytosol)
   Genes: WP_035346855.1

8. Acetyl-CoA C-acyltransferase (tetradecanoyl-CoA) (r), EC 2.3.1.9
   Acetyl-CoA + Tetradecanoyl-CoA (n-C14:0CoA) <-> 3-Oxohexadecanoyl-CoA + CoA  (cytosol)
   Genes: WP_035346855.1

9. Acetyl-CoA carboxylase, EC 6.4.1.2
   Acetyl-CoA + ATP + Bicarbonate -> ADP + H+ + Malonyl-CoA + Phosphate  (cytosol)
   Genes: WP_035340212.1 and WP_035342467.1 and WP_035342469.1 and WP_035346030.1 and WP_035346032.1

10. Malonyl-CoA-ACP transacylase, EC 2.3.1.86
   Acyl carrier protein + Malonyl-CoA <-> CoA + Malonyl-[acyl-carrier protein]  (cytosol)

11. Acyl-CoA dehydrogenase (butanoyl-CoA), EC 1.3.99.3
   Butanoyl-CoA + FAD <-> Crotonoyl-CoA + FADH2  (cytosol)

12. 3-cis-2-trans-enoyl-CoA isomerase, EC 5.3.3.8
   Tetradecenoyl-CoA (n-C14:1CoA) <-> Trans-Tetradec-2-enoyl-CoA  (cytosol)
   Genes: WP_035341573.1

13. 3-cis-2-trans-enoyl-CoA isomerase, EC 5.3.3.8
   Hexadecenoyl-CoA (n-C16:1CoA) <-> Trans-Hexadec-2-enoyl-CoA  (cytosol)
   Genes: WP_035341573.1

14. 3-hydroxyacyl-CoA dehydratase (3-hydroxyhexadecanoyl-CoA), EC 4.2.1.74
   (S)-3-Hydroxyhexadecanoyl-CoA <-> H2O + Trans-Hexadec-2-enoyl-CoA  (cytosol)

15. 3-cis-2-trans-enoyl-CoA isomerase, EC 5.3.3.8
   Octadecenoyl-CoA (n-C18:1CoA) <-> Trans-Octadec-2-enoyl-CoA  (cytosol)
   Genes: WP_035341573.1

16. 3-hydroxyacyl-CoA dehydrogenase (3-oxohexadecanoyl-CoA), EC 1.1.1.35
   (S)-3-Hydroxyhexadecanoyl-CoA + NAD+ -> 3-Oxohexadecanoyl-CoA + H+ + NADH  (cytosol)
   Genes: WP_035341573.1

17. 3-hydroxyacyl-CoA dehydrogenase (acetoacetyl-CoA), EC 1.1.1.35
   Acetoacetyl-CoA + H+ + NADH <-> (S)-3-Hydroxybutanoyl-CoA + NAD+  (cytosol)

18. 3-hydroxyacyl-CoA dehydrogenase (acetoacetyl-CoA), EC 1.1.1.35
   (S)-3-Hydroxybutanoyl-CoA + NAD+ -> Acetoacetyl-CoA + H+ + NADH  (cytosol)
   Genes: WP_035341573.1

19. 3-hydroxyacyl-CoA dehydrogenase (3-oxododecanoyl-CoA), EC 1.1.1.35
   3-Oxododecanoyl-CoA + H+ + NADH <-> (S)-3-Hydroxydodecanoyl-CoA + NAD+  (cytosol)

20. 3-hydroxyacyl-CoA dehydrogenase (3-oxododecanoyl-CoA), EC 1.1.1.35
   (S)-3-Hydroxydodecanoyl-CoA + NAD+ -> 3-Oxododecanoyl-CoA + H+ + NADH  (cytosol)
   Genes: WP_035341573.1

21. 3-hydroxyacyl-CoA dehydrogenase (3-oxooctadecanoyl-CoA), peroxisomal, EC 1.1.1.35
   3-Oxooctadecanoyl-CoA + H+ + NADH <-> (S)-3-Hydroxyoctadecanoyl-CoA + NAD+  (cytosol)

22. 3-hydroxyacyl-CoA dehydrogenase (3-oxooctadecanoyl-CoA), EC 1.1.1.35
   (S)-3-Hydroxyoctadecanoyl-CoA + NAD+ -> 3-Oxooctadecanoyl-CoA + H+ + NADH  (cytosol)
   Genes: WP_035341573.1